Pathway: Pantothenate and CoA biosynthesis - Effusibacillus dendaii
KEGG pathway eff00770
Organism: Effusibacillus dendaii (Prokaryotes > Bacteria > Bacilli > Effusibacillus)
The steps and any description are KEGG's general ones. This genome's genes are matched to them by orthology.
Class: Metabolism > Metabolism of cofactors and vitamins

## Pantothenate biosynthesis, valine/L-aspartate => pantothenate (module M00119, complete in this genome)
1) L-Valine <=> 3-Methyl-2-oxobutanoic acid. L-Valine + 2-Oxoglutarate <=> 3-Methyl-2-oxobutanoic acid + L-Glutamate (R01214, EC 2.6.1.42). Catalysed by branched-chain amino acid aminotransferase: ilvE (skT53_30950).
2) 3-Methyl-2-oxobutanoic acid => 2-Dehydropantoate. 5,10-Methylenetetrahydrofolate + 3-Methyl-2-oxobutanoic acid + H2O <=> Tetrahydrofolate + 2-Dehydropantoate (R01226, EC 2.1.2.11). Catalysed by 3-methyl-2-oxobutanoate hydroxymethyltransferase: panB (skT53_04090).
3) 2-Dehydropantoate <=> (R)-Pantoate. (R)-Pantoate + NADP+ <=> 2-Dehydropantoate + NADPH + H+ (R02472, EC 1.1.1.169). Catalysed by 2-dehydropantoate 2-reductase: panE (skT53_10720), skT53_20950.
4) New starting compound: L-Aspartate => beta-Alanine. L-Aspartate <=> beta-Alanine + CO2 (R00489, EC 4.1.1.11). Catalysed by aspartate 1-decarboxylase: panD_1 (skT53_04110), panD_2 (skT53_17210).
5) (R)-Pantoate + beta-Alanine => Pantothenate. ATP + (R)-Pantoate + beta-Alanine <=> AMP + Diphosphate + Pantothenate (R02473, EC 6.3.2.1). Catalysed by pantoate--beta-alanine ligase: skT53_04100.

## Coenzyme A biosynthesis, pantothenate => CoA (module M00120, complete in this genome)
1) Pantothenate => D-4'-Phosphopantothenate. ATP + Pantothenate <=> ADP + D-4'-Phosphopantothenate (R03018, EC 2.7.1.33). Catalysed by type III pantothenate kinase: coaX (skT53_23700).
2) D-4'-Phosphopantothenate => (R)-4'-Phosphopantothenoyl-L-cysteine. CTP + D-4'-Phosphopantothenate + L-Cysteine <=> CMP + Diphosphate + (R)-4'-Phosphopantothenoyl-L-cysteine (R04231, EC 6.3.2.5). Catalysed by phosphopantothenoylcysteine decarboxylase / phosphopantothenate---cysteine ligase: coaBC (skT53_01060).
3) (R)-4'-Phosphopantothenoyl-L-cysteine => Pantetheine 4'-phosphate. (R)-4'-Phosphopantothenoyl-L-cysteine <=> Pantetheine 4'-phosphate + CO2 (R03269, EC 4.1.1.36). Catalysed by phosphopantothenoylcysteine decarboxylase / phosphopantothenate---cysteine ligase: coaBC.
4) Pantetheine 4'-phosphate <=> Dephospho-CoA. ATP + Pantetheine 4'-phosphate <=> Diphosphate + Dephospho-CoA (R03035, EC 2.7.7.3). Catalysed by pantetheine-phosphate adenylyltransferase: coaD (skT53_01220).
5) Dephospho-CoA => CoA. ATP + Dephospho-CoA <=> ADP + CoA (R00130, EC 2.7.1.24). Catalysed by dephospho-CoA kinase: coaE (skT53_30200).

## Further reactions
3-Aminopropanal => beta-Alanine. 3-Aminopropanal + NAD+ + H2O <=> beta-Alanine + NADH + H+ (R00904, EC 1.2.1.3). Catalysed by aldehyde dehydrogenase (NAD+): skT53_05200, dhaS (skT53_21090), skT53_35360.
CoA + Apo-[acyl-carrier protein] => Acyl-carrier protein + Adenosine 3',5'-bisphosphate. CoA + Apo-[acyl-carrier protein] <=> Adenosine 3',5'-bisphosphate + Acyl-carrier protein (R01625, EC 2.7.8.7). Catalysed by holo-[acyl-carrier protein] synthase: acpS (skT53_30400).
Pyruvate => (S)-2-Acetolactate. (S)-2-Acetolactate + CO2 <=> 2 Pyruvate (R00226, EC 2.2.1.6). Catalysed by acetolactate synthase I/II/III large subunit: skT53_18770, ilvB (skT53_30960), skT53_32140; acetolactate synthase I/III small subunit: ilvH (skT53_30970).
(S)-2-Acetolactate => (R)-2,3-Dihydroxy-3-methylbutanoate. (R)-2,3-Dihydroxy-3-methylbutanoate + NADP+ <=> (S)-2-Acetolactate + NADPH + H+ (R04439, EC 1.1.1.86). Catalysed by ketol-acid reductoisomerase: ilvC2 (skT53_30980).
(R)-2,3-Dihydroxy-3-methylbutanoate => 3-Methyl-2-oxobutanoic acid. (R)-2,3-Dihydroxy-3-methylbutanoate <=> 3-Methyl-2-oxobutanoic acid + H2O (R04441, EC 4.2.1.9). Catalysed by dihydroxy-acid dehydratase: ilvD_1 (skT53_25820), ilvD_2 (skT53_30900).
3-Ureidopropionate => beta-Alanine. 3-Ureidopropionate + H2O <=> beta-Alanine + CO2 + Ammonia (R00905, EC 3.5.1.6). Catalysed by beta-ureidopropionase: skT53_07750.
Pantetheine => Pantetheine 4'-phosphate. ATP + Pantetheine <=> ADP + Pantetheine 4'-phosphate (R02971, EC 2.7.1.33). Catalysed by type III pantothenate kinase: coaX.
N-((R)-Pantothenoyl)-L-cysteine => (R)-4'-Phosphopantothenoyl-L-cysteine. ATP + N-((R)-Pantothenoyl)-L-cysteine <=> ADP + (R)-4'-Phosphopantothenoyl-L-cysteine (R04391, EC 2.7.1.33). Catalysed by type III pantothenate kinase: coaX.

## Modules complete in this genome
Valine/isoleucine biosynthesis, pyruvate => valine / 2-oxobutanoate => isoleucine (M00019)
Pantothenate biosynthesis, valine/L-aspartate => pantothenate (M00119)
Coenzyme A biosynthesis, pantothenate => CoA (M00120)
